A KEGG organism pathway
Organism: Hymenobacter volaticus (Prokaryotes > Bacteria > Bacteroidota > Hymenobacter)
The steps and any description are KEGG's general ones. This genome's genes are matched to them by orthology.

Reaction sequence 1
(1) Pyruvate => (S)-2-Acetolactate. (S)-2-Acetolactate + CO2 <=> 2 Pyruvate (R00226, EC 2.2.1.6). Catalysed by acetolactate synthase I/II/III large subunit: ilvB (MUN86_05250); acetolactate synthase I/III small subunit: ilvN (MUN86_05255).
(2) (S)-2-Acetolactate <=> 3-Hydroxy-3-methyl-2-oxobutanoic acid (R05071, EC 1.1.1.86). Catalysed by ketol-acid reductoisomerase: ilvC (MUN86_05260).
(3) 3-Hydroxy-3-methyl-2-oxobutanoic acid <=> (R)-2,3-Dihydroxy-3-methylbutanoate. (R)-2,3-Dihydroxy-3-methylbutanoate + NADP+ <=> 3-Hydroxy-3-methyl-2-oxobutanoic acid + NADPH + H+ (R04440, EC 1.1.1.86). Catalysed by ketol-acid reductoisomerase: ilvC.
  Alternative to steps 2-3: (S)-2-Acetolactate => (R)-2,3-Dihydroxy-3-methylbutanoate. (R)-2,3-Dihydroxy-3-methylbutanoate + NADP+ <=> (S)-2-Acetolactate + NADPH + H+ (R04439, EC 1.1.1.86). Catalysed by ketol-acid reductoisomerase: ilvC.
(4) (R)-2,3-Dihydroxy-3-methylbutanoate => 3-Methyl-2-oxobutanoic acid. (R)-2,3-Dihydroxy-3-methylbutanoate <=> 3-Methyl-2-oxobutanoic acid + H2O (R04441, EC 4.2.1.9). Catalysed by dihydroxy-acid dehydratase: ilvD (MUN86_05245).
(5) 3-Methyl-2-oxobutanoic acid => L-Valine. L-Valine + 2-Oxoglutarate <=> 3-Methyl-2-oxobutanoic acid + L-Glutamate (R01214, EC 2.6.1.42). Catalysed by branched-chain amino acid aminotransferase: MUN86_05240, MUN86_17300.
(6) New starting compound: 2-Oxobutanoate => (S)-2-Aceto-2-hydroxybutanoate. Pyruvate + 2-Oxobutanoate <=> (S)-2-Aceto-2-hydroxybutanoate + CO2 (R08648, EC 2.2.1.6). Catalysed by acetolactate synthase I/II/III large subunit: ilvB; acetolactate synthase I/III small subunit: ilvN.
(7) (S)-2-Aceto-2-hydroxybutanoate <=> (R)-3-Hydroxy-3-methyl-2-oxopentanoate (R05069, EC 1.1.1.86). Catalysed by ketol-acid reductoisomerase: ilvC.
(8) (R)-3-Hydroxy-3-methyl-2-oxopentanoate <=> (R)-2,3-Dihydroxy-3-methylpentanoate. (R)-2,3-Dihydroxy-3-methylpentanoate + NADP+ <=> (R)-3-Hydroxy-3-methyl-2-oxopentanoate + NADPH + H+ (R05068, EC 1.1.1.86). Catalysed by ketol-acid reductoisomerase: ilvC.
(9) (R)-2,3-Dihydroxy-3-methylpentanoate => (S)-3-Methyl-2-oxopentanoic acid. (R)-2,3-Dihydroxy-3-methylpentanoate <=> (S)-3-Methyl-2-oxopentanoic acid + H2O (R05070, EC 4.2.1.9). Catalysed by dihydroxy-acid dehydratase: ilvD.
(10) (S)-3-Methyl-2-oxopentanoic acid => L-Isoleucine. L-Isoleucine + 2-Oxoglutarate <=> (S)-3-Methyl-2-oxopentanoic acid + L-Glutamate (R02199, EC 2.6.1.42). Catalysed by branched-chain amino acid aminotransferase: MUN86_05240, MUN86_17300.

Reaction sequence 2
(1) 3-Methyl-2-oxobutanoic acid + Acetyl-CoA => alpha-Isopropylmalate. alpha-Isopropylmalate + CoA <=> Acetyl-CoA + 3-Methyl-2-oxobutanoic acid + H2O (R01213, EC 2.3.3.13). Catalysed by 2-isopropylmalate synthase: MUN86_05220.
(2) alpha-Isopropylmalate <=> (2R,3S)-3-Isopropylmalate. alpha-Isopropylmalate <=> 2-Isopropylmaleate + H2O (R03968, EC 4.2.1.33). Catalysed by 3-isopropylmalate/(R)-2-methylmalate dehydratase large subunit: leuC (MUN86_05225); 3-isopropylmalate/(R)-2-methylmalate dehydratase small subunit: leuD (MUN86_05230). Then: (2R,3S)-3-Isopropylmalate <=> 2-Isopropylmaleate + H2O (R04001, EC 4.2.1.33). Catalysed by 3-isopropylmalate/(R)-2-methylmalate dehydratase large subunit: leuC; 3-isopropylmalate/(R)-2-methylmalate dehydratase small subunit: leuD.
(3) (2R,3S)-3-Isopropylmalate => 4-Methyl-2-oxopentanoate. (2R,3S)-3-Isopropylmalate + NAD+ <=> (2S)-2-Isopropyl-3-oxosuccinate + NADH + H+ (R04426, EC 1.1.1.85). Catalysed by 3-isopropylmalate dehydrogenase: leuB (MUN86_05235). Then: 4-Methyl-2-oxopentanoate + CO2 <=> (2S)-2-Isopropyl-3-oxosuccinate (R01652). Non-enzymatic.

Reaction sequence 3 (genes listed for only part of it)
(1) Pyruvate => (R)-2-Methylmalate. Reaction R07399. No gene is listed for this step.
(2) (R)-2-Methylmalate => 2-Methylmaleate. (R)-2-Methylmalate <=> 2-Methylmaleate + H2O (R03896, EC 4.2.1.35). Catalysed by 3-isopropylmalate/(R)-2-methylmalate dehydratase large subunit: leuC; 3-isopropylmalate/(R)-2-methylmalate dehydratase small subunit: leuD.
(3) 2-Methylmaleate => D-erythro-3-Methylmalate. 2-Methylmaleate + H2O <=> D-erythro-3-Methylmalate (R03898, EC 4.2.1.35). Catalysed by 3-isopropylmalate/(R)-2-methylmalate dehydratase large subunit: leuC; 3-isopropylmalate/(R)-2-methylmalate dehydratase small subunit: leuD.
(4) D-erythro-3-Methylmalate => 2-Oxobutanoate. 2-Oxobutanoate + CO2 + NADH + H+ <=> D-erythro-3-Methylmalate + NAD+ (R00994, EC 1.1.1.85). Catalysed by 3-isopropylmalate dehydrogenase: leuB.

Further reactions
  L-Threonine => 2-Oxobutanoate. L-Threonine <=> 2-Oxobutanoate + Ammonia (R00996, EC 4.3.1.19). Catalysed by threonine dehydratase: ilvA (MUN86_05265).
  L-Leucine <=> 4-Methyl-2-oxopentanoate. L-Leucine + 2-Oxoglutarate <=> 4-Methyl-2-oxopentanoate + L-Glutamate (R01090, EC 2.6.1.42). Catalysed by branched-chain amino acid aminotransferase: MUN86_05240, MUN86_17300.

This pathway is Valine, leucine and isoleucine biosynthesis - Hymenobacter volaticus.
KEGG pathway hvl00290
Class: Metabolism > Amino acid metabolism

Modules complete in this genome
  Valine/isoleucine biosynthesis, pyruvate => valine / 2-oxobutanoate => isoleucine (M00019)
  Isoleucine biosynthesis, threonine => 2-oxobutanoate => isoleucine (M00570)
  Leucine biosynthesis, 2-oxoisovalerate => 2-oxoisocaproate (M00432)
